Mitosis

Organism: Humulus lupulus
Source: Plant Reactome R-HLH-9640713; GO: mitotic cell cycle (GO:0000278)

Inferred computationally, by protein orthology, from the curated rice pathway; names of forms and residue numbers follow that pathway's proteins.

Part of: Cell cycle
Contains the pathways:
- G1 phase (followed by: G1/S transition)
- G1/S transition (followed by: S phase)
- S phase

Genes (sub-pathways included) (23): HUMLU_hap_000006F_055.g1.t1, HUMLU_hap_000217F_007.g8.t3, HUMLU_hap_000270F_009.g1.t2, HUMLU_hap_000842F_011.g2.t2, HUMLU_hap_000879F_010.g1.t1, HUMLU_hap_000879F_013.g7.t1, HUMLU_hap_001153F_009.g1.t4, HUMLU_hap_001472F_004.g1.t1, HUMLU_hap_001541F_002.g4.t2, HUMLU_hap_002137F.g1.t1, HUMLU_hap_002751F_002.g2.t1, HUMLU_hap_002751F_002.g3.t1, HUMLU_hap_003618F.g6.t2, HUMLU_hap_003799F.g2.t1, HUMLU_hap_003898F.g7.t2, HUMLU_hap_003985F_003.g1.t2, HUMLU_hap_004296F_003.g3.t3, HUMLU_hap_004621F_007.g3.t1, HUMLU_hap_004775F.g1.t2, HUMLU_hap_005485F.g2.t1, HUMLU_hap_005485F.g3.t1, HUMLU_hap_006262F.g2.t1, HUMLU_hap_007092F_001.g1.t1